One subsystem of AGORA2 Vibrio harveyi 1DA3, a genome-scale metabolic model of Vibrio harveyi 1DA3, version 2.01: 6 reactions and 6 genes.

1. Oxaloacetate Decarboxylase, EC 1.1.1.38, 1.1.1.40, 4.1.1.-, 4.1.1.3
   H+ + Oxaloacetate => CO2 + Pyruvate  (cytosol)
   Genes: Vibrio_harveyi_1DA3__.RAST.CDS.3417 or Vibrio_harveyi_1DA3__.RAST.CDS.3416 or Vibrio_harveyi_1DA3__.RAST.CDS.3415

2. Propanoate:CoA ligase (AMP-forming) irreversible
   ATP + H+ + Propionate => Propinol adenylate + Diphosphate  (cytosol)
   Genes: Vibrio_harveyi_1DA3__.RAST.CDS.2038

3. Propinol Adenylate:Coa Ligase (AMP-Forming) Ec:6.2.1.17 Ec:6.2.1.1
   Propinol adenylate + CoA <=> AMP + H+ + Propanoyl-CoA  (cytosol)
   Genes: Vibrio_harveyi_1DA3__.RAST.CDS.2038

4. ATP:(R)-Glycerate 3-Phosphotransferase Ec:2.7.1.31
   ATP + D-glycerate => 3-Phospho-D-glycerate + ADP + H+  (cytosol)
   Genes: Vibrio_harveyi_1DA3__.RAST.CDS.4951

5. Isocitrate:NADP+ Oxidoreductase (Decarboxylating) Ec:1.1.1.42
   Isocitrate + NADP+ <=> oxalatosuccinate(3-) + H+ + NADPH  (cytosol)
   Genes: Vibrio_harveyi_1DA3__.RAST.CDS.3565

6. Oxalosuccinate:NADP+ Oxidoreductase (Decarboxylating) Ec:1.1.1.42
   oxalatosuccinate(3-) + H+ => 2-Oxoglutarate + CO2  (cytosol)
   Genes: Vibrio_harveyi_1DA3__.RAST.CDS.3565

Genes: Vibrio_harveyi_1DA3__.RAST.CDS.3417, Vibrio_harveyi_1DA3__.RAST.CDS.3416, Vibrio_harveyi_1DA3__.RAST.CDS.3415, Vibrio_harveyi_1DA3__.RAST.CDS.3565, Vibrio_harveyi_1DA3__.RAST.CDS.2038, Vibrio_harveyi_1DA3__.RAST.CDS.4951

Subsystem: Unassigned